Methane metabolism - Streptococcus macedonicus
KEGG pathway smn00680
Organism: Streptococcus macedonicus (Prokaryotes > Bacteria > Bacilli > Streptococcus)
Projected from a reference pathway through KEGG orthologs, so not all of it need apply to this organism.
Class: Metabolism > Energy metabolism

Methane is metabolized principally by methanotrophs and methanogens in the global carbon cycle. Methanotrophs consume methane as the only source of carbon, while methanogens produce methane as a metabolic byproduct. Methylotrophs, which are microorganisms that can obtain energy for growth by oxidizing one-carbon compounds, such as methanol and methane, are situated between methanotrophs and methanogens. Methanogens can obtain energy for growth by converting a limited number of substrates to methane under anaerobic conditions. Three types of methanogenic pathways are known: CO2 to methane, methanol to methane, and acetate to methane. Methanogens use 2-mercaptoethanesulfonate (CoM; coenzyme M) as the terminal methyl carrier in methanogenesis and have four enzymes for CoM biosynthesis. Coenzyme B-Coenzyme M heterodisulfide reductase (Hdr), requiring for the final reaction steps of methanogenic pathway, is divided into two types: cytoplasmic HdrABC in most methanogens and membrane-bound HdrED in Methanosarcina species. In methanotrophs and methyltrophs methane is oxidized to form formaldehyde, which is at the diverging point for further oxidation to CO2 for energy source and assimilation for biosynthesis. There are three pathways that convert formaldehyde to C2 or C3 compounds: serine pathway, ribulose monophosphate pathway, and xylulose monophosphate pathway. The first two pathways are found in prokaryotes and the third is found in yeast. As a special case of methylotrophs, various amines can be used as carbon sources in trimethylamine metabolism.

Serine biosynthesis, glycerate-3P => serine (module M00020, complete in this genome)
Step 1: 3-Phospho-D-glycerate => 3-Phosphonooxypyruvate. 3-Phospho-D-glycerate + NAD+ <=> 3-Phosphonooxypyruvate + NADH + H+ (R01513, EC 1.1.1.95). Catalysed by D-3-phosphoglycerate dehydrogenase / 2-oxoglutarate reductase: serA (SMA_1651).
Step 2: 3-Phosphonooxypyruvate => O-Phospho-L-serine. O-Phospho-L-serine + 2-Oxoglutarate <=> 3-Phosphonooxypyruvate + L-Glutamate (R04173, EC 2.6.1.52). Catalysed by phosphoserine aminotransferase: serC (SMA_1653).
Step 3: O-Phospho-L-serine => L-Serine. O-Phospho-L-serine + H2O <=> L-Serine + Orthophosphate (R00582, EC 3.1.3.3). Catalysed by phosphoserine phosphatase: serB (SMA_1472).

Formaldehyde assimilation, ribulose monophosphate pathway (module M00345, partly present)
Step 1: D-Ribulose 5-phosphate + Formaldehyde => D-arabino-Hex-3-ulose 6-phosphate. Reaction R05338. No gene is listed for this step.
Step 2: D-arabino-Hex-3-ulose 6-phosphate => D-Fructose 6-phosphate. Reaction R05339. No gene is listed for this step.
Step 3: D-Fructose 6-phosphate => D-Fructose 1,6-bisphosphate. ATP + D-Fructose 6-phosphate <=> ADP + D-Fructose 1,6-bisphosphate (R00756, EC 2.7.1.11). Catalysed by 6-phosphofructokinase 1: pfkA (SMA_0901).
Step 4: D-Fructose 1,6-bisphosphate <=> D-Glyceraldehyde 3-phosphate. D-Fructose 1,6-bisphosphate <=> Glycerone phosphate + D-Glyceraldehyde 3-phosphate (R01068, EC 4.1.2.13). Catalysed by fructose-bisphosphate aldolase, class II: fba (SMA_0295).

Further reactions
* Glycine => L-Serine. 5,10-Methylenetetrahydrofolate + Glycine + H2O <=> Tetrahydrofolate + L-Serine (R00945, EC 2.1.2.1). Catalysed by glycine hydroxymethyltransferase: glyA (SMA_0967).
* 2-Phospho-D-glycerate <=> Phosphoenolpyruvate. 2-Phospho-D-glycerate <=> Phosphoenolpyruvate + H2O (R00658, EC 4.2.1.11). Catalysed by enolase 1/2/3: eno (SMA_1460).
* Phosphoenolpyruvate => Oxaloacetate. Orthophosphate + Oxaloacetate <=> H2O + Phosphoenolpyruvate + CO2 (R00345, EC 4.1.1.31). Catalysed by phosphoenolpyruvate carboxylase: ppc (SMA_1525).
* Acetate <=> Acetyl phosphate. ATP + Acetate <=> ADP + Acetyl phosphate (R00315, EC 2.7.2.1). Catalysed by acetate kinase: ackA (SMA_0100).
* Acetyl phosphate <=> Acetyl-CoA. Acetyl-CoA + Orthophosphate <=> CoA + Acetyl phosphate (R00230, EC 2.3.1.8). Catalysed by phosphate acetyltransferase: pta (SMA_0942).
* L-Serine => 5,10-Methylenetetrahydromethanopterin. L-Serine + 5,6,7,8-Tetrahydromethanopterin <=> 5,10-Methylenetetrahydromethanopterin + Glycine + H2O (R09099, EC 2.1.2.1). Catalysed by glycine hydroxymethyltransferase: glyA.
* 2-Phospho-D-glycerate <=> 3-Phospho-D-glycerate (R01518, EC 5.4.2.11). Catalysed by 2,3-bisphosphoglycerate-dependent phosphoglycerate mutase: gpmA (SMA_0606).

Compounds on the reference map, across all species
CO2; Pyruvate; Acetyl-CoA; Acetate; Oxaloacetate; Glycine; Glyoxylate; Formate; L-Serine; Formaldehyde; Phosphoenolpyruvate; L-Tyrosine; D-Fructose 6-phosphate; Tetrahydrofolate; Glycerone phosphate; D-Glyceraldehyde 3-phosphate; Methanol; 5,10-Methylenetetrahydrofolate; (S)-Malate; Hydroxypyruvate; Glycerone; 3-Phospho-D-glycerate; D-Ribulose 5-phosphate; Methylamine; Acetyl phosphate; D-Xylulose 5-phosphate; CO; D-Glycerate; 2-Oxoadipate; D-Fructose 1,6-bisphosphate; Tyramine; Dimethylamine; Trimethylamine; Sulfoacetaldehyde; 2-Phospho-D-glycerate; Methanofuran; Coenzyme F420; Formylmethanofuran; O-Phospho-L-serine; S-Formylglutathione; N-Methyl-L-glutamate; Reduced coenzyme F420; Trimethylamine N-oxide; 5,6,7,8-Tetrahydromethanopterin; 5-Formyl-5,6,7,8-tetrahydromethanopterin; Methane; 3-Phosphonooxypyruvate; Coenzyme M; 2-(Methylthio)ethanesulfonate; 5,10-Methenyltetrahydromethanopterin; L-Malyl-CoA; 5,10-Methylenetetrahydromethanopterin; 5-Methyl-5,6,7,8-tetrahydromethanopterin; Coenzyme B; 5-Amino-6-(1-D-ribitylamino)uracil; Coenzyme M 7-mercaptoheptanoylthreonine-phosphate heterodisulfide; 3-Sulfopyruvate; D-arabino-Hex-3-ulose 6-phosphate; (2R)-O-Phospho-3-sulfolactate; (2R)-3-Sulfolactate; S-(Hydroxymethyl)glutathione; (R)-(Homo)2-citrate; 2-Oxopimelate; 2-Oxosuberate; 7-Oxoheptanoic acid; 7-Mercaptoheptanoic acid; 7-Mercaptoheptanoylthreonine; (-)-threo-Iso(homo)2-citrate; (R)-(Homo)3-citrate; (-)-threo-Iso(homo)3-citrate; 5-Methyl-H4SPT; Tetrahydrosarcinapterin; Coenzyme F420-3; Coenzyme F420-1; Coenzyme F420-0; 7,8-Didemethyl-8-hydroxy-5-deazariboflavin; (2S)-Lactyl-2-diphospho-5'-guanosine; (2S)-2-Phospholactate; cis-(Homo)2-aconitate; cis-(Homo)3-aconitate; gamma-Glutamyltyramine; (5-Formylfuran-3-yl)methyl phosphate; [5-(Aminomethyl)furan-3-yl]methyl phosphate; [5-(Aminomethyl)furan-3-yl]methyl diphosphate; (4-{4-[2-(gamma-L-Glutamylamino)ethyl]phenoxymethyl}furan-2-yl)methanamine; 5-Amino-5-(4-hydroxybenzyl)-6-(D-ribitylimino)-5,6-dihydrouracil; Dehydro coenzyme F420-0; Enolpyruvoyl-2-diphospho-5'-guanosine

Modules complete in this genome
* Serine biosynthesis, glycerate-3P => serine (M00020)

Related pathways
* Glycolysis / Gluconeogenesis; Pentose phosphate pathway; Glycine, serine and threonine metabolism; Lysine biosynthesis; Glyoxylate and dicarboxylate metabolism; Riboflavin metabolism; Folate biosynthesis; Nitrogen metabolism; Sulfur metabolism
